Organism: Oropetium thomaeum
Source: MapMan bin assignment (PLAZA 5.0)

Subgroup 1 (2):
Ot_Chr3_gn33653, Ot_Chr5_g03726

Subgroup 2 (1):
Ot_Chr2_g15801

Subgroup 3 (1):
Ot_Chr3_g25049

MapMan bin: Protein modification > phosphorylation > TKL protein kinase superfamily > MLK protein kinase families
Identifier: 18.4.1.31
Parent bin: Protein modification > phosphorylation > TKL protein kinase superfamily
Child terms with annotated genes: Protein modification > phosphorylation > TKL protein kinase superfamily > MLK protein kinase families > protein kinase (MLK-I) (2); Protein modification > phosphorylation > TKL protein kinase superfamily > MLK protein kinase families > protein kinase (MLK-II) (1); Protein modification > phosphorylation > TKL protein kinase superfamily > MLK protein kinase families > protein kinase (MLK-PP2C) (1)
